Organism: Rattus norvegicus (translated from human by orthology)
Evidence: text mining, prediction, high-throughput screens or automatic expansion of pathway diagrams; not curated as such by hand

Text-mined or predicted regulation:
1. Transcription factors without a cited paper, each regulates transcription of [this gene product]: Foxa1, Mitf [PAZAR, DoRothEA confidence D]

Target: A0A8I6GAN4
Identifier: A0A8I6GAN4